Organism: Pseudomonas segetis. Proteins placed by automatic annotation (unreviewed entries).

Sub-pathway: (S)-tetrahydrodipicolinate from L-aspartate
Step 1 of 4: aspartate kinase (EC 2.7.2.4). Genes: SAMN05216255_1354 (A0A239BV34)
  L-aspartate + ATP = 4-phospho-L-aspartate + ADP [RHEA:23776]
Step 2 of 4: aspartate-semialdehyde dehydrogenase (EC 1.2.1.11). Genes: asd (SAMN05216255_0109, A0A239K061)
  L-aspartate 4-semialdehyde + phosphate + NADP(+) = 4-phospho-L-aspartate + NADPH + H(+) [RHEA:24284]
Step 3 of 4: 4-hydroxy-tetrahydrodipicolinate synthase (EC 4.3.3.7). Genes: dapA (SAMN05216255_0587, A0A238ZPQ8)
  L-aspartate 4-semialdehyde + pyruvate = (2S,4S)-4-hydroxy-2,3,4,5-tetrahydrodipicolinate + H2O + H(+) [RHEA:34171]
Step 4 of 4: 4-hydroxy-tetrahydrodipicolinate reductase (EC 1.17.1.8). Genes: dapB (SAMN05216255_3097, A0A239GQK9)
  (S)-2,3,4,5-tetrahydrodipicolinate + NAD(+) + H2O = (2S,4S)-4-hydroxy-2,3,4,5-tetrahydrodipicolinate + NADH + H(+) [RHEA:35323]
  (S)-2,3,4,5-tetrahydrodipicolinate + NADP(+) + H2O = (2S,4S)-4-hydroxy-2,3,4,5-tetrahydrodipicolinate + NADPH + H(+) [RHEA:35331]

Sub-pathway: LL-2,6-diaminopimelate from (S)-tetrahydrodipicolinate (succinylase route)
Step 1 of 3: 2,3,4,5-tetrahydropyridine-2,6-dicarboxylate N-succinyltransferase (EC 2.3.1.117). Genes: dapD (SAMN05216255_1591, A0A239CC32)
  (S)-2,3,4,5-tetrahydrodipicolinate + succinyl-CoA + H2O = (S)-2-succinylamino-6-oxoheptanedioate + CoA [RHEA:17325]
Step 3 of 3: succinyl-diaminopimelate desuccinylase (EC 3.5.1.18). Genes: dapE (SAMN05216255_1596, A0A239CB58)
  N-succinyl-(2S,6S)-2,6-diaminopimelate + H2O = (2S,6S)-2,6-diaminopimelate + succinate [RHEA:22608]

Sub-pathway: DL-2,6-diaminopimelate from LL-2,6-diaminopimelate
Step 1 of 1: diaminopimelate epimerase (EC 5.1.1.7). Genes: dapF (SAMN05216255_2832, A0A239G1I5)
  (2S,6S)-2,6-diaminopimelate = meso-2,6-diaminopimelate [RHEA:15393]

Sub-pathway: L-lysine from DL-2,6-diaminopimelate
Step 1 of 1: diaminopimelate decarboxylase (EC 4.1.1.20). Genes: lysA (SAMN05216255_2833, A0A239FYF5)
  meso-2,6-diaminopimelate + H(+) = L-lysine + CO2 [RHEA:15101]

Pathway: L-lysine biosynthesis via DAP pathway (amino-acid biosynthesis) in Pseudomonas segetis.
